RNA biosynthesis > RNA polymerase II-dependent transcription > transcription elongation > SPT6-IWS1 transcription elongation complex > component SPT6
Spirodela polyrhiza, MapMan bin assignment (PLAZA 5.0)

Identifier: 15.3.5.4.1
Parent bin: RNA biosynthesis > RNA polymerase II-dependent transcription > transcription elongation > SPT6-IWS1 transcription elongation complex

Genes assigned to this bin (1):
- Spipo15G0025800
